MapMan bin: Cytoskeleton organisation > microtubular network
Species: Triticum aestivum
Database: MapMan bin assignment (PLAZA 5.0)
Identifier: 20.1
Parent bin: Cytoskeleton organisation
Child terms with annotated genes: Cytoskeleton organisation > microtubular network > alpha-beta-Tubulin heterodimer (35); Cytoskeleton organisation > microtubular network > microtubule Tubulin heterodimer formation (62); Cytoskeleton organisation > microtubular network > Kinesin microtubule-based motor protein activities (157); Cytoskeleton organisation > microtubular network > microtubule dynamics (69)

Cytoskeleton organisation > microtubular network > alpha-beta-Tubulin heterodimer (35):
TUBA, LOC123149111, LOC100049054, LOC123093905, LOC123085153, LOC123090935, LOC543473, LOC123113513, LOC123064212, LOC123092948, LOC543260, LOC123044457, LOC123105255, LOC123062345, LOC123137750, LOC123105185, LOC123106070, LOC123122988, LOC123182447, LOC100049039, LOC123136498, LOC543258, LOC100049036, LOC543261, LOC123071115,
LOC123095632, LOC123055669, LOC123168888, LOC100049038, LOC100049037, LOC100049035, LOC543262, LOC123087340, LOC123132824, LOC543257

Cytoskeleton organisation > microtubular network > microtubule Tubulin heterodimer formation (62):
- LOC123079897 (AUGMIN subunit 7)
- LOC123113327 (tubulin gamma-2 chain)
- LOC123150098 (AUGMIN subunit 3)
- LOC123154510 (AUGMIN subunit 1)
- LOC543341 (AUGMIN subunit 7)
- LOC123103918 (gamma-tubulin complex component 3)
- LOC123156847 (AUGMIN subunit 2)
- LOC123155789 (AUGMIN subunit 1)
- LOC123149094 (AUGMIN subunit 2)
- LOC123157200 (AUGMIN subunit 2)
- LOC123054082 (AUGMIN subunit 6)
- LOC123143729 (gamma-tubulin complex component 3)
- LOC123165788 (AUGMIN subunit 3)
- LOC123055840 (gamma-tubulin complex component 2-like)
- LOC123105719 (mitotic-spindle organizing protein 1B)
- LOC123136225 (gamma-tubulin complex component 3)
- LOC123045942 (gamma-tubulin complex component 2)
- LOC123131843 (AUGMIN subunit 4)
- LOC123135777 (AUGMIN subunit 4)
- LOC123189968 (AUGMIN subunit 6-like)
- LOC123120017 (AUGMIN subunit 6)
- LOC123191584 (gamma-tubulin complex component 4)
- LOC123052785 (AUGMIN subunit 3)
- LOC123102325 (gamma-tubulin complex component 5)
- LOC123112152 (gamma-tubulin complex component 3)
- LOC123103387 (protein NEDD1)
- LOC123156448 (thioredoxin domain-containing protein PLP3B)
- LOC123044877 (AUGMIN subunit 3)
- LOC123123544 (mitotic-spindle organizing protein 1A)
- LOC123180547 (gamma-tubulin complex component 4)
- LOC123189679 (gamma-tubulin complex component 2)
- LOC123114051 (mitotic-spindle organizing protein 1B)
- LOC123112078 (AUGMIN subunit 8)
- LOC123181897 (mitotic-spindle organizing protein 1A)
- LOC123180579 (tubulin gamma-2 chain)
- LOC123119507 (gamma-tubulin complex component 5)
- LOC123103661 (AUGMIN subunit 5)
- LOC123121441 (AUGMIN subunit 5)
- LOC123102803 (AUGMIN subunit 6)
- LOC123172958 (AUGMIN subunit 4)
- LOC123113125 (gamma-tubulin complex component 4)
- LOC123110902 (AUGMIN subunit 6)
- LOC123132195 (gamma-tubulin complex component 3)
- LOC123111882 (AUGMIN subunit 5)
- LOC123121662 (gamma-tubulin complex component 3)
- LOC123159545 (AUGMIN subunit 3)
- LOC123062741 (AUGMIN subunit 7)
- LOC123054153 (uncharacterized LOC123054153)
- TraesCS2A03G0967500
- LOC123111588 (protein NEDD1)
- LOC123121611 (AUGMIN subunit 8)
- LOC123165811 (AUGMIN subunit 2)
- LOC123103845 (AUGMIN subunit 8)
- LOC123168961 (AUGMIN subunit 2)
- LOC123110502 (gamma-tubulin complex component 5)
- LOC123143953 (mitotic-spindle organizing protein 1A-like)
- LOC123149088 (AUGMIN subunit 2)
- TraesCSU03G0283900
- LOC123165822 (AUGMIN subunit 1)
- LOC123038203 (tubulin gamma-2 chain)
- LOC123046206 (AUGMIN subunit 6)
- LOC123120945 (protein NEDD1)

Cytoskeleton organisation > microtubular network > Kinesin microtubule-based motor protein activities (157):
LOC123044045, LOC123044527, LOC123045244, LOC123045499, LOC123045655, LOC123045714, LOC123046155, LOC123046864, LOC123046928, LOC123048501, LOC123051923, LOC123052417, LOC123053078, LOC123053253, LOC123053347, LOC123053527, LOC123053588, LOC123054040, LOC123054704, LOC123054760, LOC123054863, LOC123059012, LOC123060923, LOC123061001, LOC123061178,
LOC123061414, LOC123061536, LOC123061939, LOC123063530, LOC123069491, LOC123069590, LOC123069787, LOC123070071, LOC123070174, LOC123070369, LOC123070634, LOC123077989, LOC123078073, LOC123078257, LOC123078526, LOC123078608, LOC123079046, LOC123084915, LOC123085483, LOC123085640, LOC123086213, LOC123087872, LOC123091603, LOC123092387, LOC123092561,
LOC123093181, LOC123094082, LOC123096849, LOC123096898, LOC123097347, LOC123097706, LOC123097865, LOC123098449, LOC123102120, LOC123102150, LOC123102379, LOC123102616, LOC123103259, LOC123103296, LOC123103858, LOC123104510, LOC123105039, LOC123105178, LOC123105748, LOC123106207, LOC123106880, LOC123110261, LOC123110284, LOC123110558, LOC123110800,
LOC123111460, LOC123111488, LOC123112087, LOC123113162, LOC123113334, LOC123113379, LOC123113463, LOC123119302, LOC123119329, LOC123119569, LOC123119798, LOC123120572, LOC123120708, LOC123121617, LOC123122273, LOC123122847, LOC123122896, LOC123122985, LOC123124955, LOC123127366, LOC123127860, LOC123128909, LOC123128973, LOC123131565, LOC123131916,
LOC123132132, LOC123135942, LOC123136160, LOC123137007, LOC123137784, LOC123138465, LOC123139498, LOC123139748, LOC123140671, LOC123141088, LOC123142122, LOC123143672, LOC123144453, LOC123144956, LOC123145717, LOC123146065, LOC123147977, LOC123149406, LOC123150906, LOC123151071, LOC123152423, LOC123153010, LOC123155026, LOC123155942, LOC123156215,
LOC123159409, LOC123159499, LOC123162316, LOC123162690, LOC123164586, LOC123165378, LOC123165502, LOC123165968, LOC123166251, LOC123168184, LOC123169792, LOC123180138, LOC123180553, LOC123181294, LOC123181930, LOC123182259, LOC123182670, LOC123182701, LOC123187802, LOC123188235, LOC123188397, LOC123188986, LOC123189247, LOC123189418, LOC123189485,
LOC123189928, LOC123190555, LOC123190601, LOC123191561, TraesCS4A03G0454600, TraesCS5A03G0944900, TraesCS5B03G0804300

Cytoskeleton organisation > microtubular network > microtubule dynamics (69):
LOC123041751, LOC123044362, LOC123044666, LOC123044728, LOC123047167, LOC123047357, LOC123049068, LOC123049714, LOC123052154, LOC123052541, LOC123052585, LOC123054974, LOC123059746, LOC123059785, LOC123061616, LOC123068161, LOC123068198, LOC123069157, LOC123070236, LOC123073530, LOC123076752, LOC123078676, LOC123084699, LOC123085926, LOC123086434,
LOC123086577, LOC123091421, LOC123091560, LOC123093403, LOC123096397, LOC123096515, LOC123097290, LOC123098679, LOC123102896, LOC123104424, LOC123105438, LOC123107438, LOC123111032, LOC123112720, LOC123113725, LOC123120085, LOC123122200, LOC123122834, LOC123123237, LOC123127291, LOC123136943, LOC123144366, LOC123147557, LOC123148201, LOC123152171,
LOC123155543, LOC123157099, LOC123165283, LOC123169517, LOC123173009, LOC123180176, LOC123181235, LOC123183214, LOC123185073, LOC123185810, LOC123188420, LOC123188530, LOC123188679, LOC123190825, TraesCS2A03G0691700, TraesCS6D03G0441200, TraesCS7A03G0897000, TraesCS7B03G0400900, TraesCS7D03G0263800
